AGORA2 Shigella sonnei FDAARGOS 128: Tyrosine metabolism
Organism: Shigella sonnei FDAARGOS 128
12 reactions and 11 genes.

reaction | equation | compartment | EC | gene rule | PMID
3-Hydroxyphenylacetate,NADH:oxygen oxidoreductase (3-hydroxylating) | 3-Hydroxyphenylacetate + proton + Nicotinamide adenine dinucleotide - reduced + O2 => (3,4-dihydroxyphenyl)acetate + Water + Nicotinamide adenine dinucleotide | cytosol | 1.14.13.3 | Shigella_sonnei_FDAARGOS_128__.RAST.CDS.3920 | -
3,4-dihydroxyphenylacetate 2,3-dioxygenase | (3,4-dihydroxyphenyl)acetate + O2 => 5-Carboxymethyl-2-hydroxymuconate semialdehyde + proton | cytosol | 1.13.11.15 | Shigella_sonnei_FDAARGOS_128__.RAST.CDS.3911 | -
4 carboxy 2 hydroxymuconate 6 semialdehyde dehydrogenase | 5-Carboxymethyl-2-hydroxymuconate semialdehyde + Water + Nicotinamide adenine dinucleotide => 5-Carboxymethyl-2-hydroxymuconate + 2 proton + Nicotinamide adenine dinucleotide - reduced | cytosol | 1.1.1.312 | Shigella_sonnei_FDAARGOS_128__.RAST.CDS.3910 | -
5 carboxymethyl 2 hydroxymuconate delta isomerase | 5-Carboxymethyl-2-hydroxymuconate <=> 5-Carboxy-2-oxohept-3-enedioate | cytosol | 5.3.3.10 | Shigella_sonnei_FDAARGOS_128__.RAST.CDS.3912 | -
5 carboxy 2 oxohept 3 enedioate decarboxylation | 5-Carboxy-2-oxohept-3-enedioate + proton => 2-Hydroxyhepta-2-4-dienedioate + Carbon dioxide | cytosol | 4.1.1.68 | Shigella_sonnei_FDAARGOS_128__.RAST.CDS.3909 | -
2-hydroxyhepta-2,4-diene-1,7-dioate isomerase | 2-Hydroxyhepta-2-4-dienedioate <=> 2-Oxohept-3-ene-1,7-dioate | cytosol | 4.1.1.68 | Shigella_sonnei_FDAARGOS_128__.RAST.CDS.3909 | -
2-oxo-hept-3-ene-1,7-dioate hydratase | 2-Oxohept-3-ene-1,7-dioate + Water => 2,4-Dihydroxyhept-2-enedioate | cytosol | 4.2.1.- | Shigella_sonnei_FDAARGOS_128__.RAST.CDS.3913 | -
2,4-dihydroxyhept-2-ene-1,7-dioic acid aldolase | 2,4-Dihydroxyhept-2-enedioate => Pyruvate + Succinic semialdehyde | cytosol | 4.1.2.52 | Shigella_sonnei_FDAARGOS_128__.RAST.CDS.3914 | -
4-hydroxyphenylacetate,nadh[c]:oxygen oxidoreductase (3-hydroxylating) | 4-hydroxyphenylacetate + proton + Nicotinamide adenine dinucleotide - reduced + O2 => (3,4-dihydroxyphenyl)acetate + Water + Nicotinamide adenine dinucleotide | cytosol | 1.14.13.3 | Shigella_sonnei_FDAARGOS_128__.RAST.CDS.3920 | -
prephenate dehydrogenase | Nicotinamide adenine dinucleotide + Prephenate => 3-(4-hydroxyphenyl)pyruvate + Carbon dioxide + Nicotinamide adenine dinucleotide - reduced | cytosol | 1.3.1.12 | Shigella_sonnei_FDAARGOS_128__.RAST.CDS.737 | -
Tyrosine Transaminase | 2-Oxoglutarate + L-tyrosine <=> 3-(4-hydroxyphenyl)pyruvate + L-glutamate | cytosol | 2.6.1.1, 2.6.1.5, 2.6.1.57, 2.6.1.9 | Shigella_sonnei_FDAARGOS_128__.RAST.CDS.2862 or Shigella_sonnei_FDAARGOS_128__.RAST.CDS.4197 or (unknown gene and Shigella_sonnei_FDAARGOS_128__.RAST.CDS.1461) | -
PrephenateNADP+ oxidoreductase(decarboxylating) | Nicotinamide adenine dinucleotide phosphate + Prephenate => 3-(4-hydroxyphenyl)pyruvate + Carbon dioxide + Nicotinamide adenine dinucleotide phosphate - reduced | cytosol | 1.3.1.13 | Shigella_sonnei_FDAARGOS_128__.RAST.CDS.737 | -